Pentose and glucuronate interconversions - Brucella pseudintermedia
KEGG pathway bpsn00040
Organism: Brucella pseudintermedia (Prokaryotes > Bacteria > Alphaproteobacteria > Brucella)
Projected from a reference pathway through KEGG orthologs, so not all of it need apply to this organism.
Class: Metabolism > Carbohydrate metabolism

Reactions
* UDP-glucose <=> UDP-glucuronate. UDP-glucose + H2O + 2 NAD+ <=> UDP-glucuronate + 2 NADH + 2 H+ (R00286, EC 1.1.1.22). Catalysed by UDPglucose 6-dehydrogenase: NIK97_05030, NIK97_16260.
* Xylitol <=> D-Xylulose. Xylitol + NAD+ <=> D-Xylulose + NADH + H+ (R01896, EC 1.1.1.9). Catalysed by D-xylulose reductase: NIK97_18840.
* D-Xylulose <=> D-Xylulose 5-phosphate. ATP + D-Xylulose <=> ADP + D-Xylulose 5-phosphate (R01639, EC 2.7.1.17). Catalysed by xylulokinase: xylB (NIK97_13825).
* D-Glucose 1-phosphate => UDP-glucose. UTP + D-Glucose 1-phosphate <=> Diphosphate + UDP-glucose (R00289, EC 2.7.7.9). Catalysed by UTP--glucose-1-phosphate uridylyltransferase: galU (NIK97_16575).
* D-Tagaturonate => D-Altronate. D-Altronate + NAD+ <=> D-Tagaturonate + NADH + H+ (R02555, EC 1.1.1.58). Catalysed by tagaturonate reductase: NIK97_19555.
* 3-Dehydro-L-gulonate => 3-Dehydro-L-gulonate 6-phosphate. 3-Dehydro-L-gulonate + ATP <=> 3-Dehydro-L-gulonate 6-phosphate + ADP (R07127, EC 2.7.1.53). Catalysed by L-xylulokinase: NIK97_15325.
* L-Xylulose <=> L-Xylulose 5-phosphate. ATP + L-Xylulose <=> ADP + L-Xylulose 5-phosphate (R01901, EC 2.7.1.53). Catalysed by L-xylulokinase: NIK97_15325.
* L-Xylulose <=> L-Lyxose (R01906, EC 5.3.1.-). Catalysed by L-rhamnose isomerase / sugar isomerase: rhaI (NIK97_12855).
* D-Xylonate <=> 2-Dehydro-3-deoxy-D-xylonate. D-Xylonate <=> 2-Dehydro-3-deoxy-D-xylonate + H2O (R02429, EC 4.2.1.82). Catalysed by xylonate dehydratase: NIK97_06005.
* 2,5-Dioxopentanoate => 2-Oxoglutarate. 2,5-Dioxopentanoate + NADP+ + H2O <=> 2-Oxoglutarate + NADPH + H+ (R00264, EC 1.2.1.26). Catalysed by 2,5-dioxopentanoate dehydrogenase: NIK97_16025.
* 2,5-Dioxopentanoate => 2-Oxoglutarate. 2,5-Dioxopentanoate + NAD+ + H2O <=> 2-Oxoglutarate + NADH + H+ (R11768, EC 1.2.1.-). Catalysed by alpha-ketoglutaric semialdehyde dehydrogenase: NIK97_10410.
* D-Xylose <=> D-Xylulose (R01432, EC 5.3.1.5). Catalysed by xylose isomerase: xylA (NIK97_13830).
* D-Xylulose <=> D-Lyxose (R01898, EC 5.3.1.15). Catalysed by D-lyxose ketol-isomerase: NIK97_05035.
* 2-Dehydro-3-deoxy-D-gluconate <=> (4S)-4,6-Dihydroxy-2,5-dioxohexanoate. 2-Dehydro-3-deoxy-D-gluconate + NAD+ <=> (4S)-4,6-Dihydroxy-2,5-dioxohexanoate + NADH + H+ (R01542, EC 1.1.1.127). Catalysed by 2-dehydro-3-deoxy-D-gluconate 5-dehydrogenase: NIK97_06205.
* D-Ribulose 5-phosphate <=> D-Xylulose 5-phosphate (R01529, EC 5.1.3.1). Catalysed by ribulose-phosphate 3-epimerase: rpe (NIK97_01975).
* D-Ribulose <=> D-Ribulose 5-phosphate. ATP + D-Ribulose <=> ADP + D-Ribulose 5-phosphate (R01526, EC 2.7.1.47). Catalysed by D-ribulokinase: NIK97_15705.
* Ribitol <=> D-Ribulose. Ribitol + NAD+ <=> D-Ribulose + NADH + H+ (R01895, EC 1.1.1.56). Catalysed by ribitol 2-dehydrogenase: NIK97_15710.
